Tryptophan metabolism in Ralstonia insidiosa FC1138
Subsystem of AGORA2 Ralstonia insidiosa FC1138, a genome-scale metabolic model of Ralstonia insidiosa FC1138, version 2.01. It holds 14 reactions and 24 genes.

1. Acetyl Coenzyme A C-Acetyltransferase, EC 2.3.1.9
   2 Acetyl-CoA <=> Acetoacetyl-CoA + CoA  (cytosol)
   Genes: (ACS15_RS07450 or ACS15_RS02275 or ACS15_RS22670 or ACS15_RS07915 or ACS15_RS25475 or ACS15_RS20750 or ACS15_RS02645 or ACS15_RS20720 or ACS15_RS06395 or ACS15_RS07475 or ACS15_RS00940) or (ACS15_RS02645 or ACS15_RS20720 or ACS15_RS04395 or ACS15_RS06395 or ACS15_RS07475 or ACS15_RS07450 or ACS15_RS02275 or ACS15_RS22670 or ACS15_RS25475 or ACS15_RS20750)

2. anthranilate synthase, EC 4.1.3.27
   chorismate + L-glutamine => anthranilate + L-glutamate + H+ + Pyruvate  (cytosol)
   Genes: ACS15_RS15160 and ACS15_RS15165

3. anthranilate phosphoribosyltransferase, EC 2.4.2.18
   anthranilate + 5-Phospho-alpha-D-ribose 1-diphosphate => Diphosphate + N-(5-Phospho-D-ribosyl)anthranilate  (cytosol)
   Genes: ACS15_RS15175

4. phosphoribosylanthranilate isomerase, EC 5.3.1.24
   N-(5-Phospho-D-ribosyl)anthranilate <=> 1-(2-Carboxyphenylamino)-1-deoxy-D-ribulose 5-phosphate  (cytosol)
   Genes: ACS15_RS05680

5. indole-3-glycerol-phosphate synthase, EC 4.1.1.48
   1-(2-Carboxyphenylamino)-1-deoxy-D-ribulose 5-phosphate + H+ => C-(3-Indolyl)-glycerol 3-phosphate + CO2 + H2O  (cytosol)
   Genes: ACS15_RS15180

6. tryptophan synthase (indoleglycerol phosphate), EC 4.2.1.20
   C-(3-Indolyl)-glycerol 3-phosphate + L-serine => Glyceraldehyde 3-phosphate + H2O + L-tryptophan  (cytosol)
   Genes: ACS15_RS05685 and ACS15_RS05695

7. (1S,2R)-1-C-(indol-3-yl)glycerol 3-phosphate, EC 4.2.1.20
   C-(3-Indolyl)-glycerol 3-phosphate <=> Glyceraldehyde 3-phosphate + Indole  (cytosol)
   Genes: ACS15_RS05695 and ACS15_RS05685

8. tryptophan synthase (indole), EC 4.2.1.122, 4.2.1.20
   Indole + L-serine => H2O + L-tryptophan  (cytosol)
   Genes: ACS15_RS05695 and ACS15_RS05685

9. L-Tryptophan:Oxygen 2, 3-Oxidoreductase (Decyclizing), EC 1.13.11.11, 1.13.11.52
   O2 + L-tryptophan => N-formyl-L-kynurenine  (cytosol)
   Genes: ACS15_RS04130

10. N-Formyl-L-Kynurenine Amidohydrolase, EC 3.5.1.9
   N-formyl-L-kynurenine + H2O => L-kynurenine + Formate + H+  (cytosol)
   Genes: ACS15_RS04140

11. anthranilate synthase 2, EC 4.1.3.27
   chorismate + Ammonium => anthranilate + H2O + H+ + Pyruvate  (cytosol)
   Genes: ACS15_RS15160 and ACS15_RS15165

12. 3-Hydroxy-L-Kynurenine Hydrolase, EC 3.7.1.3
   H2O + 3-hydroxy-L-kynurenine => 3-hydroxyanthranilate + L-alanine  (cytosol)
   Genes: ACS15_RS04135 or ACS15_RS22160

13. 3-Hydroxyanthranilate 3, 4-Dioxygenase, EC 1.13.11.6
   3-hydroxyanthranilate + O2 => cis,cis-2-amino-3-(3-oxoprop-1-enyl)but-2-enedioate + H+  (cytosol)
   Genes: ACS15_RS22170

14. Quinolinate Synthase (Eukaryotic)
   cis,cis-2-amino-3-(3-oxoprop-1-enyl)but-2-enedioate => H2O + H+ + quinolinate(2-)  (cytosol)
   Genes: ACS15_RS22170